GMP biosynthesis in Streptococcus pasteurianus ATCC 43144

Class: Purine metabolism. Proteins placed by automatic annotation (unreviewed entries).

Sub-pathway: GMP from XMP (L-Gln route)
Step 1 of 1: GMP synthase (glutamine-hydrolyzing) (EC 6.3.5.2). Genes: guaA (SGPB_0911, F5X6E8)
  XMP + L-glutamine + ATP + H2O = GMP + L-glutamate + AMP + diphosphate + 2 H(+) [RHEA:11680]
